Arachidonate metabolism

Organism: Drosophila melanogaster
Source: Reactome R-DME-2142753; GO: arachidonate metabolic process (GO:0019369)

Inferred computationally, by protein orthology, from the curated human pathway; names of forms and residue numbers follow that pathway's proteins.

Parent pathway: Fatty acid metabolism
Child pathways:
- Synthesis of Leukotrienes (LT) and Eoxins (EX)
- Synthesis of Prostaglandins (PG) and Thromboxanes (TX)
- Synthesis of (16-20)-hydroxyeicosatetraenoic acids (HETE)

PMID: 19244215

Steps (the source gives no order):

(1) AWAT1 transfers acyl group from acyl-CoA to ARACOH, forming wax esters
Inputs: Acyl-CoA + ARACOH
Outputs: CoA-SH + wax ester
Takes place in: endoplasmic reticulum lumen
Catalysed by: Homologues of AWAT1 [endoplasmic reticulum membrane], long-chain-alcohol O-fatty-acyltransferase activity (EC 2.3.1.75)
Where:
  ARACOH = icosan-1-ol
  CoA-SH = coenzyme A(4-)
  Homologues of AWAT1 = any of AWAT1 (CG1946), AWAT1 (CG1941), Dgat2(1-328)
PMID: 15671038

(2) FAAH2 hydrolyses AEA to AA and ETA
Inputs: AEA + H2O
Outputs: AA + ETA
Takes place in: lipid droplet
Catalysed by: FAAH2 (CG8839), fatty acid amide hydrolase activity (EC 3.5.1.99)
Where:
  AEA = anandamide
  AA = arachidonate
  ETA = ethanolaminium(1+)
PMID: 19926788, 17015445

Genes (sub-pathways included) (26): Akr1B, CG10602, CG1492, CG17636, CG1941, CG1946, CG2767, CG33177, CG33178, CG42750, CG44014, CG44837, CG4829, CG5282, CG6083, CG6154, CG8839, Cyp18a1, Cyp311a1, Dgat2, Ggt-1, GstS1, Mgstl, Su(P), p23, phtm